Organism: Haloterrigena turkmenica DSM 5511. Proteins placed by automatic annotation (unreviewed entries).

Sub-pathway: sirohydrochlorin from precorrin-2
Step 1 of 1: precorrin-2 dehydrogenase (EC 1.3.1.76). Genes: Htur_3247 (D2RZS2)
  precorrin-2 + NAD(+) = sirohydrochlorin + NADH + 2 H(+) [RHEA:15613]

Pathway: siroheme biosynthesis (porphyrin-containing compound metabolism) in Haloterrigena turkmenica DSM 5511.
